# Redox homeostasis > thiol-based redox regulation > thioredoxin activities > O-type thioredoxin

Organism: Lotus japonicus
Source: MapMan bin assignment (MapMan store resource 543)

Genes assigned to this bin (1):
- lotjagi4g1v0021100

Identifier: 10.4.3.3
Parent bin: Redox homeostasis > thiol-based redox regulation > thioredoxin activities
